Organism: Xenorhabdus poinarii G6. Proteins placed by automatic annotation (unreviewed entries).

Member: glycerol-3-phosphate dehydrogenase [NAD(P)(+)] (EC 1.1.1.94); glycerol-3-phosphate dehydrogenase (NAD(+)) (EC 1.1.1.8). Genes: gpsA (XPG1_3620, A0A068R7N8)
  sn-glycerol 3-phosphate + NAD(+) = dihydroxyacetone phosphate + NADH + H(+) [RHEA:11092]
  sn-glycerol 3-phosphate + NADP(+) = dihydroxyacetone phosphate + NADPH + H(+) [RHEA:11096]

Pathway: glycerophospholipid metabolism (membrane lipid metabolism) in Xenorhabdus poinarii G6.
